Peroxisomal fatty acid beta-oxidation in Heliocybe sulcata

Class: Lipid metabolism. Proteins placed by automatic annotation (unreviewed entries).

Other members. Genes: OE88DRAFT_1714092 (A0A5C3MSZ6)
